EMBL GEMs Mycoplasma molare ATCC 27746: genome-scale metabolic model of Mycoplasma molare ATCC 27746
Built automatically with CarveMe from the RefSeq genome (Machado et al. 2018, PMID 30192979).

The model has 573 reactions, 495 metabolites and 110 genes. Metabolites by compartment: cytosol 351, extracellular space 80, periplasm 64.
The model file names no subsystems; reactions are grouped by the subsystem or pathway that their identifiers have in BiGG, VMH, KEGG or MetaCyc, so a group may be only a fragment of its pathway.

Subsystems (reactions, genes):
- Exchange and demand reactions: 80, 0
- Glycerophospholipid metabolism: 74, 7
- Nucleotide Salvage Pathway: 47, 16
- Transport: 47, 16
- Transport, Inner Membrane: 45, 4
- Alternate Carbon Metabolism: 34, 15
- Cofactor and Prosthetic Group Biosynthesis: 33, 11
- Transport, extracellular: 22, 3
- Cell Envelope Biosynthesis: 16, 0
- Transport, Outer Membrane Porin: 13, 0
- Glycolysis / Gluconeogenesis: 13, 16
- Membrane Lipid Metabolism: 12, 0
- Membrane Metabolism: 9, 0
- Methionine Metabolism: 8, 6
- Fatty acid synthesis: 8, 0
- Pentose phosphate pathway: 7, 6
- Folate Metabolism: 6, 2
- Pyruvate metabolism: 5, 3
- Inorganic Ion Transport and Metabolism: 5, 3
- Reactions with no subsystem: 5, 1
- Cysteine Metabolism: 4, 2
- Oxidative Phosphorylation: 4, 3
- Nucleotide Metabolism: 3, 2
- Alanine and Aspartate Metabolism: 3, 1
- Starch metabolism: 3, 2
- Butanoate metabolism: 3, 1
- Tyrosine, Tryptophan, and Phenylalanine Metabolism: 3, 0
- Fatty Acid Metabolism: 3, 0
- Sterol Biosynthesis: 3, 0
- Amino acids and related molecules: 3, 1
- Nucleotides and nucleic acids: 2, 1
- Aromatic Compound degradation: 2, 0
- Glycerolipid Synthesis: 2, 1
- Purine and Pyrimidine Biosynthesis: 2, 2
- Pyrimidine metabolism: 2, 2
- Energy Metabolism: 2, 0
- Nitrogen metabolism: 2, 0
- Glycine and Serine Metabolism: 2, 1
- Starch and sucrose metabolism: 2, 2
- Citric Acid Cycle: 2, 1
- Carbohydrates and related molecules: 2, 2
- Biomass and maintenance functions: 2, 3
- Gluconeogenesis: 2, 1
- Glycine, serine, alanine, and threonine metabolism: 2, 1
- Aminosugars metabolism: 1, 0
- Vitamins & Cofactor Biosynthesis: 1, 1
- Nucleotides: 1, 1
- Arginine and proline metabolism: 1, 1
- Urea cycle/amino group metabolism: 1, 0
- Threonine and Lysine Metabolism: 1, 0
- Purine metabolism: 1, 1
- Glycerolipid metabolism: 1, 1
- Fructose and mannose metabolism: 1, 1
- Glycine, serine and threonine metabolism: 1, 0
- One carbon pool by folate: 1, 0
- Glycogen Metabolism: 1, 1
- Vitamins and Cofactor Biosynthesis: 1, 0
- NAD Metabolism: 1, 1
- Other: 1, 0
- Sulfur metabolism: 1, 0
- TCA cycle: 1, 2
- Anaplerotic Reactions: 1, 1
- Respiration: 1, 0
- Histidine metabolism: 1, 1
- Vitamin B6 metabolism: 1, 0
- SUC transport: 1, 0
- ATP-driven transport: 1, 0
- Aminosugar metabolism: 1, 0

Biomass reaction Biomass reaction: 0.000215957 10-Formyltetrahydrofolate + 0.497466 L-Alanine + 0.000215957 S-Adenosyl-L-methionine + 0.286451 L-Arginine + 0.233442 L-Asparagine + 0.233442 L-Aspartate + 52.4155 ATP + 0.00504062 Calcium + 0.00504062 Chloride + 0.000557809 Coenzyme A + 9.68419e-05 Co2+ + 0.129292 CTP + 0.000686609 Cu2+ + 0.0886878 L-Cysteine + 0.0253397 DATP + 0.0261638 DCTP + 0.0261638 DGTP + 0.0253397 DTTP + 0.000215957 Flavin adenine dinucleotide oxidized + 0.00650293 Fe2+ + 0.00756142 Fe3+ + 0.254849 L-Glutamine + 0.254849 L-Glutamate + 0.59329 Glycine + 0.208303 GTP + 47.0666 H2O + 0.0917461 L-Histidine + 0.281354 L-Isoleucine + 0.189029 Potassium + 0.436303 L-Leucine + 0.332324 L-Lysine + 0.148832 L-Methionine + 0.00840103 Magnesium + 0.000215957 5,10-Methylenetetrahydrofolate + 0.000669178 Mn2+ + 9.68419e-05 Menaquinol 8 + 0.00177318 Nicotinamide adenine dinucleotide + 0.000432883 Nicotinamide adenine dinucleotide phosphate + 0.179414 L-Phenylalanine + 0.214074 L-Proline + 0.000215957 Pyridoxal 5'-phosphate + 0.000215957 Riboflavin + 0.208977 L-Serine + 0.004201 Sulfate + 0.000215957 5,6,7,8-Tetrahydrofolate + 0.000215957 Thiamine diphosphate + 0.245675 L-Threonine + 0.0550478 L-Tryptophan + 0.133541 L-Tyrosine + 0.0968419 Undecaprenyl-diphospho-N-acetylmuramoyl-(N-acetylglucosamine)-L-ala-D-glu-meso-2,6-diaminopimeloyl-D-ala-D-ala + 0.139553 UTP + 0.409798 L-Valine + 0.000330231 Zinc => 52.2462 ADP + 52.2462 H+ + 52.242 Phosphate + 0.749462 Diphosphate